Pathway: Pyruvate metabolism - Vagococcus hydrophili
KEGG pathway vhy00620
Organism: Vagococcus hydrophili (Prokaryotes > Bacteria > Bacilli > Vagococcus)
Derived from the reference map by orthology, which does not show that the pathway is active here.
Class: Metabolism > Carbohydrate metabolism

Pyruvate oxidation, pyruvate => acetyl-CoA (module M00307, complete in this genome):
1) Pyruvate + Thiamin diphosphate => 2-(alpha-Hydroxyethyl)thiamine diphosphate. Pyruvate + Thiamin diphosphate <=> 2-(alpha-Hydroxyethyl)thiamine diphosphate + CO2 (R00014, EC 1.2.4.1). Catalysed by pyruvate dehydrogenase E1 component subunit alpha: pdhA (G7082_10510), pdhA (G7082_12770); pyruvate dehydrogenase E1 component subunit beta: G7082_10515, G7082_12765.
2) 2-(alpha-Hydroxyethyl)thiamine diphosphate + Enzyme N6-(lipoyl)lysine <=> [Dihydrolipoyllysine-residue acetyltransferase] S-acetyldihydrolipoyllysine + Thiamin diphosphate (R03270, EC 1.2.4.1). Catalysed by pyruvate dehydrogenase E1 component subunit alpha: pdhA; pyruvate dehydrogenase E1 component subunit beta: G7082_10515, G7082_12765.
3) [Dihydrolipoyllysine-residue acetyltransferase] S-acetyldihydrolipoyllysine <=> Acetyl-CoA + Enzyme N6-(dihydrolipoyl)lysine. Acetyl-CoA + Enzyme N6-(dihydrolipoyl)lysine <=> CoA + [Dihydrolipoyllysine-residue acetyltransferase] S-acetyldihydrolipoyllysine (R02569, EC 2.3.1.12). Catalysed by pyruvate dehydrogenase E2 component (dihydrolipoyllysine-residue acetyltransferase): G7082_01295, G7082_10520, G7082_12760.
Alternative to steps 1-3: Pyruvate => Acetyl-CoA. Pyruvate + CoA + NAD+ <=> Acetyl-CoA + CO2 + NADH + H+ (R00209, EC 1.2.1.104). Catalysed by pyruvate dehydrogenase E1 component subunit alpha: pdhA; pyruvate dehydrogenase E1 component subunit beta: G7082_10515, G7082_12765; dihydrolipoyl dehydrogenase: lpdA (G7082_14715), lpdA (G7082_01310), lpdA (G7082_10525), lpdA (G7082_12780); pyruvate dehydrogenase E2 component (dihydrolipoyllysine-residue acetyltransferase): G7082_01295, G7082_10520, G7082_12760. Alternatively: 2 Reduced ferredoxin + Acetyl-CoA + CO2 + 2 H+ <=> 2 Oxidized ferredoxin + Pyruvate + CoA (R01196, EC 1.2.7.1). Catalysed by pyruvate-ferredoxin/flavodoxin oxidoreductase: nifJ (G7082_01080). Alternatively: Pyruvate + CoA + Oxidized flavodoxin <=> Acetyl-CoA + CO2 + Reduced flavodoxin (R10866, EC 1.2.8.1). Catalysed by pyruvate-ferredoxin/flavodoxin oxidoreductase: nifJ.
4) Enzyme N6-(dihydrolipoyl)lysine <=> Enzyme N6-(lipoyl)lysine. Enzyme N6-(dihydrolipoyl)lysine + NAD+ <=> Enzyme N6-(lipoyl)lysine + NADH + H+ (R07618, EC 1.8.1.4). Catalysed by dihydrolipoyl dehydrogenase: lpdA.

Phosphate acetyltransferase-acetate kinase pathway, acetyl-CoA => acetate (module M00579, complete in this genome):
1) Acetyl-CoA <=> Acetyl phosphate. Acetyl-CoA + Orthophosphate <=> CoA + Acetyl phosphate (R00230, EC 2.3.1.8). Catalysed by phosphate acetyltransferase: pta (G7082_07010); putative phosphotransacetylase: G7082_08995.
2) Acetyl phosphate <=> Acetate. ATP + Acetate <=> ADP + Acetyl phosphate (R00315, EC 2.7.2.1). Catalysed by acetate kinase: G7082_00715, G7082_03680.

Further reactions:
Pyruvate <=> Phosphoenolpyruvate. ATP + Pyruvate + Orthophosphate <=> AMP + Phosphoenolpyruvate + Diphosphate (R00206, EC 2.7.9.1). Catalysed by pyruvate, orthophosphate dikinase: ppdK (G7082_00395).
Phosphoenolpyruvate => Pyruvate. ATP + Pyruvate <=> ADP + Phosphoenolpyruvate (R00200, EC 2.7.1.40). Catalysed by pyruvate kinase: pyk (G7082_13175).
Acetyl phosphate => Acetate. Acetyl phosphate + H2O <=> Acetate + Orthophosphate (R00317, EC 3.6.1.7). Catalysed by acylphosphatase: G7082_11555.
Acetyl-CoA + Formate <=> Pyruvate. Acetyl-CoA + Formate <=> CoA + Pyruvate (R00212, EC 2.3.1.54). Catalysed by formate C-acetyltransferase: pflB (G7082_12000).
Acetyl-CoA => Acetoacetyl-CoA. 2 Acetyl-CoA <=> CoA + Acetoacetyl-CoA (R00238, EC 2.3.1.9). Catalysed by acetyl-CoA C-acetyltransferase: G7082_14625, G7082_03440, G7082_10500.
(S)-Malate <=> Pyruvate. (S)-Malate + NAD+ <=> Pyruvate + CO2 + NADH + H+ (R00214, EC 1.1.1.38). Catalysed by malate dehydrogenase (oxaloacetate-decarboxylating): G7082_06005, G7082_08845, G7082_13455.
Pyruvate => Oxaloacetate. ATP + Pyruvate + HCO3- <=> ADP + Orthophosphate + Oxaloacetate (R00344, EC 6.4.1.1). Catalysed by pyruvate carboxylase: G7082_11400.
Acetyl-CoA => Malonyl-CoA. ATP + Acetyl-CoA + HCO3- <=> ADP + Orthophosphate + Malonyl-CoA (R00742, EC 6.4.1.2). Catalysed by acetyl-CoA carboxylase, biotin carboxylase subunit: G7082_11640; acetyl-CoA carboxylase carboxyl transferase subunit alpha: G7082_11650; acetyl-CoA carboxylase carboxyl transferase subunit beta: G7082_11645; acetyl-CoA carboxylase biotin carboxyl carrier protein: accB (G7082_11630).
Acetyl-CoA <=> Acetate. Acetyl-CoA + Propanoate <=> Acetate + Propanoyl-CoA (R00928, EC 2.8.3.1). Catalysed by propionate CoA-transferase: G7082_14605.
(R)-Lactate <=> Pyruvate. (R)-Lactate + NAD+ <=> Pyruvate + NADH + H+ (R00704, EC 1.1.1.28). Catalysed by D-lactate dehydrogenase: G7082_12790.
Phosphoenolpyruvate => Pyruvate. Nucleoside triphosphate + Pyruvate <=> NDP + Phosphoenolpyruvate (R02320, EC 2.7.1.40). Catalysed by pyruvate kinase: pyk.
(S)-Lactate <=> Pyruvate. (S)-Lactate + NAD+ <=> Pyruvate + NADH + H+ (R00703, EC 1.1.1.27). Catalysed by L-lactate dehydrogenase: G7082_04630, G7082_05395.
Acetaldehyde <=> Acetyl-CoA. Acetaldehyde + CoA + NAD+ <=> Acetyl-CoA + NADH + H+ (R00228, EC 1.2.1.10). Catalysed by acetaldehyde dehydrogenase (acetylating): G7082_08980; acetaldehyde dehydrogenase / alcohol dehydrogenase: adhE (G7082_03780).
Acetaldehyde <=> Acetate. Acetaldehyde + NAD+ + H2O <=> Acetate + NADH + H+ (R00710, EC 1.2.1.3). Catalysed by aldehyde dehydrogenase (NAD+): G7082_14245, G7082_00480.
Ethanol <=> Acetaldehyde. Ethanol + NAD+ <=> Acetaldehyde + NADH + H+ (R00754, EC 1.1.1.1). Catalysed by acetaldehyde dehydrogenase / alcohol dehydrogenase: adhE.
(R)-S-Lactoylglutathione => (R)-Lactate. (R)-S-Lactoylglutathione + H2O <=> Glutathione + (R)-Lactate (R01736, EC 3.1.2.6). Catalysed by hydroxyacylglutathione hydrolase: G7082_14020.
Methylglyoxal <=> (S)-Lactaldehyde. (S)-Lactaldehyde + NADP+ <=> Methylglyoxal + NADPH + H+ (R02260, EC 1.1.1.283). Catalysed by methylglyoxal/glyoxal reductase: G7082_05880.
(R)-S-Lactoylglutathione <=> Methylglyoxal. (R)-S-Lactoylglutathione <=> Glutathione + Methylglyoxal (R02530, EC 4.4.1.5). Catalysed by lactoylglutathione lyase: G7082_14650, G7082_01430, G7082_06480.

Modules complete in this genome:
Phosphate acetyltransferase-acetate kinase pathway, acetyl-CoA => acetate (M00579)
Pyruvate oxidation, pyruvate => acetyl-CoA (M00307)
